Cell cycle > organelle machineries > organelle fission > plastid division > GC1/SulA regulator protein
Ostreococcus lucimarinus, MapMan bin assignment (Mercator4 X4, Ensembl Plants 39)

Identifier: 13.5.2.2.10
Parent bin: Cell cycle > organelle machineries > organelle fission > plastid division

Genes assigned to this bin (1):
- OSTLU_38921 (hypothetical protein)
